Responses to stimuli: biotic stimuli and stresses

Organism: Vigna radiata
Source: Plant Reactome R-VRA-9612650; GO: response to stimulus (GO:0050896)

Inferred computationally, by protein orthology, from the curated rice pathway; names of forms and residue numbers follow that pathway's proteins.

Child pathways:
- Recognition of fungal and bacterial pathogens and immunity response

Members (sub-pathways included) (10): LOC106756252, LOC106759507, LOC106764358, LOC106764779, LOC106768898, LOC106771278, LOC106772356, LOC106774891, LOC106775777, LOC106775899